UDP-N-acetyl-alpha-D-glucosamine biosynthesis in Bifidobacterium ramosum

Class: Nucleotide-sugar biosynthesis. Proteins placed by automatic annotation (unreviewed entries).

Sub-pathway: UDP-N-acetyl-alpha-D-glucosamine from N-acetyl-alpha-D-glucosamine 1-phosphate
Step 1 of 1: UDP-N-acetylglucosamine diphosphorylase (EC 2.7.7.23); glucosamine-1-phosphate N-acetyltransferase (EC 2.3.1.157). Genes: glmU (DSM100688_0092, A0A6L4X2L9)
  N-acetyl-alpha-D-glucosamine 1-phosphate + UTP + H(+) = UDP-N-acetyl-alpha-D-glucosamine + diphosphate [RHEA:13509]
  alpha-D-glucosamine 1-phosphate + acetyl-CoA = N-acetyl-alpha-D-glucosamine 1-phosphate + CoA + H(+) [RHEA:13725]
